5-methoxycarbonylmethyl-2-thiouridine-tRNA biosynthesis in Promerops cafer

Class: tRNA modification. Proteins placed by automatic annotation (unreviewed entries).

Other members. Genes: Elp4 (PROCAF_R11347, A0A7K6XG73), Urm1 (PROCAF_R02576, A0A7K6XLJ3), Elp6 (PROCAF_R04455, A0A7K6XQQ4), Elp2 (PROCAF_R11154, A0A7K6XR53), Elp1 (PROCAF_R09940, A0A7K6Y052)
